One subsystem of EMBL GEMs Andreprevotia chitinilytica DSM 18519, a genome-scale metabolic model of Andreprevotia chitinilytica DSM 18519: 77 reactions and 7 genes.
The model file names no subsystems; reactions are grouped by the subsystem or pathway that their identifiers have in BiGG, VMH, KEGG or MetaCyc, so a group may be only a fragment of its pathway.

- 2',3'-Cyclic AMP [extracellular space] <=> 2',3'-Cyclic AMP [periplasm]. 23cAMP transport via diffusion (extracellular to periplasm), no gene assigned.
- 2',3'-Cyclic CMP [extracellular space] <=> 2',3'-Cyclic CMP [periplasm]. 23cCMP transport via diffusion (extracellular to periplasm), no gene assigned.
- 2',3'-Cyclic GMP [extracellular space] <=> 2',3'-Cyclic GMP [periplasm]. 23cGMP transport via diffusion (extracellular to periplasm), no gene assigned.
- 2',3'-Cyclic UMP [extracellular space] <=> 2',3'-Cyclic UMP [periplasm]. 23cUMP transport via diffusion (extracellular to periplasm), no gene assigned.
- 3 Hydroxyphenylacetic acid [extracellular space] <=> 3 Hydroxyphenylacetic acid [periplasm]. 3 hydroxyphenylacetic acid transport via diffusion extracellular to periplasm, encoded by WP_035060495.1.
- L-alanine-D-glutamate-meso-2,6-diaminoheptanedioate-D-alanine [extracellular space] <=> L-alanine-D-glutamate-meso-2,6-diaminoheptanedioate-D-alanine [periplasm]. LalaDgluMdapDala (pentapeptide) transport via diffusion (extracellular to periplasm), no gene assigned.
- Acetate [extracellular space] <=> Acetate [periplasm]. Acetate transport via diffusion (extracellular to periplasm), encoded by WP_035057453.1 or WP_051710442.1.
- Adenine [extracellular space] <=> Adenine [periplasm]. Adenine transport via diffusion (extracellular to periplasm), no gene assigned.
- N-Acetyl-D-glucosamine(anhydrous)N-Acetylmuramic acid [extracellular space] <=> N-Acetyl-D-glucosamine(anhydrous)N-Acetylmuramic acid [periplasm]. GlcNAc-anhMurNAc transport via diffusion (extracellular to periplasm), no gene assigned.
- L-Asparagine [extracellular space] <=> L-Asparagine [periplasm]. L-asparagine transport via diffusion (extracellular to periplasm), no gene assigned.
- Butanesulfonate [extracellular space] <=> Butanesulfonate [periplasm]. Butanesulfonate transport via diffusion (extracellular to periplasm), encoded by WP_035057453.1 or WP_051710442.1.
- Butyrate (n-C4:0) [extracellular space] <=> Butyrate (n-C4:0) [periplasm]. Butyrate transport via diffusion (extracellular to periplasm), encoded by WP_035057453.1 or WP_051710442.1.
- Calcium [extracellular space] <=> Calcium [periplasm]. Calcium (Ca+2) transport via diffusion (extracellular to periplasm) (EC 3.6.3.8), encoded by WP_035057453.1 or WP_051710442.1.
- Cellobiose [extracellular space] <=> Cellobiose [periplasm]. Cellobiose transport transport via diffusion extracellular to periplasm, encoded by WP_035060495.1.
- Cellobiose [periplasm] => Cellobiose [cytosol]. Cellobiose transport via permease, no gene assigned.
- Chloride [extracellular space] <=> Chloride [periplasm]. Chloride (Cl-1) transport via diffusion (extracellular to periplasm), encoded by WP_035057453.1 or WP_051710442.1.
- CO2 [extracellular space] <=> CO2 [periplasm]. CO2 transport via diffusion (extracellular to periplasm), encoded by WP_035057453.1 or WP_051710442.1.
- Co2+ [extracellular space] <=> Co2+ [periplasm]. Cobalt (Co+2) transport via diffusion (extracellular to periplasm), encoded by WP_035057453.1 or WP_051710442.1.
- Cu2+ [extracellular space] <=> Cu2+ [periplasm]. Copper (Cu+2) transport via diffusion (extracellular to periplasm), encoded by WP_035057453.1 or WP_051710442.1.
- Cu+ [extracellular space] <=> Cu+ [periplasm]. Copper (Cu+1) transport via diffusion (extracellular to periplasm), encoded by WP_035057453.1 or WP_051710442.1.
- D Arabinose [extracellular space] <=> D Arabinose [periplasm]. D-arabinose transport via diffusion (extracellular to periplasm), encoded by WP_035060495.1.
- Decanoate (n-C10:0) [extracellular space] <=> Decanoate (n-C10:0) [periplasm]. Decanoate transport via diffusion (extracellular to periplasm), no gene assigned.
- 2-Dehydro-3-deoxy-D-gluconate [extracellular space] <=> 2-Dehydro-3-deoxy-D-gluconate [periplasm]. 2-dehydro-3-deoxy-D-gluconate transport via diffusion (extracellular to periplasm), no gene assigned.
- Ethanesulfonate [extracellular space] <=> Ethanesulfonate [periplasm]. Ethanesulfonate transport via diffusion (extracellular to periplasm), encoded by WP_035057453.1 or WP_051710442.1.
- Ethanol [extracellular space] <=> Ethanol [periplasm]. Ethanol transport via diffusion (extracellular to periplasm), encoded by WP_035057453.1 or WP_051710442.1.
- Fe2+ [extracellular space] <=> Fe2+ [periplasm]. Iron (II) transport via diffusion (extracellular to periplasm), encoded by WP_035057453.1 or WP_051710442.1.
- Fe3+ [extracellular space] <=> Fe3+ [periplasm]. Iron (III) transport via diffusion (extracellular to periplasm), encoded by WP_035057453.1 or WP_051710442.1.
- Formate [extracellular space] <=> Formate [periplasm]. Formate transport via diffusion (extracellular to periplasm), encoded by WP_035057453.1 or WP_051710442.1.
- Beta D-Galactose [extracellular space] <=> Beta D-Galactose [periplasm]. Beta D-galactose transport via diffusion (extracellular to periplasm), no gene assigned.
- D-Gluconate [extracellular space] <=> D-Gluconate [periplasm]. D-gluconate transport via diffusion (extracellular to periplasm), no gene assigned.
- D-Glucose [extracellular space] <=> D-Glucose [periplasm]. Glucose transport via diffusion (extracellular to periplasm), encoded by WP_035053141.1 or WP_051710534.1 or WP_084187447.1.
- D-Glucuronate [extracellular space] <=> D-Glucuronate [periplasm]. D-glucuronat transport via diffusion (extracellular to periplasm), encoded by WP_035057453.1 or WP_051710442.1.
- L-Glutamine [extracellular space] <=> L-Glutamine [periplasm]. L-glutamine transport via diffusion (extracellular to periplasm), no gene assigned.
- Glycerol 3-phosphate [extracellular space] <=> Glycerol 3-phosphate [periplasm]. Glycerol-3-phosphate transport via diffusion (extracellular to periplasm), no gene assigned.
- Glycerol [extracellular space] <=> Glycerol [periplasm]. Glycerol transport via diffusion (extracellular to periplasm), encoded by WP_035057453.1 or WP_051710442.1 or WP_084187447.1.
- Guanosine [extracellular space] <=> Guanosine [periplasm]. Guanosine transport via diffusion (extracellular to periplasm), no gene assigned.
- H2O [extracellular space] <=> H2O [periplasm]. H2O transport via diffusion (extracellular to periplasm), encoded by WP_035056837.1 or WP_035057453.1 or WP_051710442.1 (can also be spontaneous).
- H2 [extracellular space] <=> H2 [periplasm]. Hydrogen transport via diffusion (extracellular to periplasm), encoded by WP_035057453.1 or WP_051710442.1.
- H+ [extracellular space] <=> H+ [periplasm]. Proton transport via diffusion (extracellular to periplasm), encoded by WP_035057453.1 or WP_051710442.1.
- Hypoxanthine [extracellular space] <=> Hypoxanthine [periplasm]. Hypoxanthine transport via diffusion (extracellular to periplasm), encoded by WP_035057453.1 or WP_051710442.1.
- L-Isoleucine [extracellular space] <=> L-Isoleucine [periplasm]. L-isoleucine transport via diffusion (extracellular to periplasm), encoded by WP_035057453.1 or WP_051710442.1.
- Isethionic acid [extracellular space] <=> Isethionic acid [periplasm]. Isethionate transport via diffusion (extracellular to periplasm), encoded by WP_035057453.1 or WP_051710442.1.
- Potassium [extracellular space] <=> Potassium [periplasm]. Potassium transport via diffusion (extracellular to periplasm), encoded by WP_035057453.1 or WP_051710442.1.
- L-Leucine [extracellular space] <=> L-Leucine [periplasm]. L-leucine transport via diffusion (extracellular to periplasm), encoded by WP_035057453.1 or WP_051710442.1.
- L-Lysine [extracellular space] <=> L-Lysine [periplasm]. L-lysine transport via diffusion (extracellular to periplasm), encoded by WP_035057453.1 or WP_051710442.1.
- Melibiose [extracellular space] <=> Melibiose [periplasm]. Melibiose transport via diffusion (extracellular to periplasm), no gene assigned.
- Methanol [extracellular space] <=> Methanol [periplasm]. Methanol transport via diffusion (extracellular to periplasm), encoded by WP_035057453.1 or WP_051710442.1.
- Magnesium [extracellular space] <=> Magnesium [periplasm]. Magnesium (Mg+2) transport via diffusion (extracellular to periplasm), encoded by WP_035057453.1 or WP_051710442.1.
- Molybdate [extracellular space] <=> Molybdate [periplasm]. Molybdate transport via diffusion (extracellular to periplasm), encoded by WP_035057453.1 or WP_051710442.1.
- Methanesulfonate [extracellular space] <=> Methanesulfonate [periplasm]. Methanesulfonate transport via diffusion (extracellular to periplasm), encoded by WP_035057453.1 or WP_051710442.1.
- Sodium [extracellular space] <=> Sodium [periplasm]. Sodium transport via diffusion (extracellular to periplasm), encoded by WP_035057453.1 or WP_051710442.1.
- Ammonium [extracellular space] <=> Ammonium [periplasm]. Ammonia transport via diffusion (extracellular to periplasm), encoded by WP_035057453.1 or WP_051710442.1 (can also be spontaneous).
- Nickel [extracellular space] <=> Nickel [periplasm]. Nickel transport via diffusion (extracellular to periplasm), encoded by WP_035057453.1 or WP_051710442.1.
- Nitrite [extracellular space] <=> Nitrite [periplasm]. Nitrite transport via diffusion (extracellular to periplasm), encoded by WP_035057453.1 or WP_051710442.1.
- Nitrate [extracellular space] <=> Nitrate [periplasm]. Nitrate transport via diffusion (extracellular to periplasm), encoded by WP_035057453.1 or WP_051710442.1.
- Oxaloacetate [extracellular space] <=> Oxaloacetate [periplasm]. Oxaloacetate transport via diffusion extracellular to periplasm (EC 5.3.2.2), no gene assigned.
- Octanoate (n-C8:0) [extracellular space] <=> Octanoate (n-C8:0) [periplasm]. Octanoate transport via diffusion (extracellular to periplasm), no gene assigned.
- Ornithine [extracellular space] <=> Ornithine [periplasm]. Ornithine transport via diffusion (extracellular to periplasm), no gene assigned.
- Orotate [extracellular space] <=> Orotate [periplasm]. Orotate transport via diffusion (extracellular to periplasm), no gene assigned.
- L-Phenylalanine [extracellular space] <=> L-Phenylalanine [periplasm]. L-phenylalanine transport via diffusion (extracellular to periplasm), no gene assigned.
- Phosphate [extracellular space] <=> Phosphate [periplasm]. Phosphate transport via diffusion (extracellular to periplasm), encoded by WP_035057453.1 or WP_051710442.1.
- L-Prolinylglycine [extracellular space] <=> L-Prolinylglycine [periplasm]. L-Prolinylglycine transport via diffusion (extracellular to periplasm), no gene assigned.
- Putrescine [extracellular space] <=> Putrescine [periplasm]. Putrescine transport via diffusion (extracellular to periplasm), no gene assigned.
- Pyruvate [extracellular space] <=> Pyruvate [periplasm]. Pyruvate transport via diffusion (extracellular to periplasm), encoded by WP_035057453.1 or WP_051710442.1.
- Raffinose [extracellular space] <=> Raffinose [periplasm]. Raffinose transport transport via diffusion extracellular to periplasm, encoded by WP_035060495.1.
- D-Ribose [extracellular space] <=> D-Ribose [periplasm]. Ribose transport via diffusion (extracellular to periplasm), no gene assigned.
- Sulfite [extracellular space] <=> Sulfite [periplasm]. Sulfite transport via diffusion (extracellular to periplasm), encoded by WP_035057453.1 or WP_051710442.1.
- Sulfate [extracellular space] <=> Sulfate [periplasm]. Sulfate transport via diffusion (extracellular to periplasm), encoded by WP_035057453.1 or WP_051710442.1.
- Sulfoacetate [extracellular space] <=> Sulfoacetate [periplasm]. Sulfoaceate transport via diffusion (extracellular to periplasm), encoded by WP_035057453.1 or WP_051710442.1.
- L-tartrate [extracellular space] <=> L-tartrate [periplasm]. Tartrate transport via diffusion (extracellular to periplasm), no gene assigned.
- Taurine [extracellular space] <=> Taurine [periplasm]. Taurine transport via diffusion (extracellular to periplasm), encoded by WP_035057453.1 or WP_051710442.1.
- L-Tryptophan [extracellular space] <=> L-Tryptophan [periplasm]. L-tryptophan transport via diffusion (extracellular to periplasm), no gene assigned.
- Thiosulfate [extracellular space] <=> Thiosulfate [periplasm]. Thiosulfate transport via diffusion (extracellular to periplasm), encoded by WP_035057453.1 or WP_051710442.1.
- L-Valine [extracellular space] <=> L-Valine [periplasm]. L-valine transport via diffusion (extracellular to periplasm), encoded by WP_035057453.1 or WP_051710442.1.
- D-Xylose [extracellular space] <=> D-Xylose [periplasm]. D-xylose transport via diffusion (extracellular to periplasm), no gene assigned.
- L-Xylulose [extracellular space] <=> L-Xylulose [periplasm]. L-xylulose transport via diffusion (extracellular to periplasm), no gene assigned.
- Zinc [extracellular space] <=> Zinc [periplasm]. Zinc (Zn+2) transport via diffusion (extracellular to periplasm), encoded by WP_035057453.1 or WP_051710442.1.

Genes: WP_035060495.1, WP_035057453.1, WP_051710442.1, WP_035053141.1, WP_051710534.1, WP_084187447.1, WP_035056837.1

Subsystem: Transport, Outer Membrane Porin